GDP-L-fucose biosynthesis I (from GDP-D-mannose)

Organism: Ipomoea triloba
Source: Plant Reactome R-ITR-1119620

Inferred computationally, by protein orthology, from the curated rice pathway; names of forms and residue numbers follow that pathway's proteins.

Parent pathway: Carbohydrate metabolism

Steps in order:

(1) GDP-mannose 4,6-dehydratase
Equation: GDP-Man [cytosol] → H2O [cytosol] + GDP-4-dehydro-6-deoxy-D-mannose [cytoplasm]
Catalysed by: GDP-mannose 4,6-dehydratase [Golgi membrane], GDP-mannose 4,6-dehydratase activity (EC 4.2.1.47)
Where:
  GDP-Man = GDP-alpha-D-mannose(2-)
  GDP-4-dehydro-6-deoxy-D-mannose = GDP-4-dehydro-6-deoxy-alpha-D-mannose
  GDP-mannose 4,6-dehydratase = any of Homologues of UDP-glucuronate 4-epimerase (LOC_OS09G32670.1), LOC116019386, LOC116013365, Homologues of NAD dependent epimerase/dehydratase family protein (LOC_OS08G03570.1), Homologues of NAD dependent epimerase/dehydratase family domain containing protein (LOC_OS03G16980.1), Homologues of UDP-glucuronate 4-epimerase (LOC_OS03G14540.1), Homologues of UEL-1, LOC116032161, LOC116021819
  Homologues of UDP-glucuronate 4-epimerase (LOC_OS09G32670.1) = any of LOC116031225, LOC116016719
  Homologues of NAD dependent epimerase/dehydratase family protein (LOC_OS08G03570.1) = any of LOC116027948, LOC116031363, LOC116009781
  Homologues of NAD dependent epimerase/dehydratase family domain containing protein (LOC_OS03G16980.1) = any of LOC116013405, LOC115999157, LOC116013404, LOC116019162
  Homologues of UDP-glucuronate 4-epimerase (LOC_OS03G14540.1) = any of LOC116029931, LOC116014935, LOC115997206
  Homologues of UEL-1 = any of LOC116031363, LOC116027948, LOC116009781
Followed by: step 2

(2) GDP-L-fucose synthase
Equation: NADPH [cytosol] + GDP-4-dehydro-6-deoxy-D-mannose [cytoplasm] → NADP+ [cytosol] + GDP-Fuc [cytosol]
Catalysed by: LOC116024027 [cytosol], GDP-L-fucose synthase activity (EC 1.1.1.271)
Where:
  GDP-Fuc = GDP-L-fucose

Genes (17): LOC115997206, LOC115999157, LOC116009781, LOC116013365, LOC116013404, LOC116013405, LOC116014935, LOC116016719, LOC116019162, LOC116019386, LOC116021819, LOC116024027, LOC116027948, LOC116029931, LOC116031225, LOC116031363, LOC116032161